Ubiquinone biosynthesis in Lichenicoccus roseus

Class: Cofactor biosynthesis. Proteins placed by automatic annotation (unreviewed entries).

Member: 4-hydroxybenzoate polyprenyltransferase (EC 2.5.1.39). Genes: ubiA (FE263_15490, A0A5R9J985)
  all-trans-octaprenyl diphosphate + 4-hydroxybenzoate = 4-hydroxy-3-(all-trans-octaprenyl)benzoate + diphosphate [RHEA:27782]
Member: 2-methoxy-6-polyprenyl-1,4-benzoquinol methylase (EC 2.1.1.201); demethylmenaquinone methyltransferase (EC 2.1.1.163). Genes: ubiE (FE263_01685, A0A5R9JEX2)
  a 2-methoxy-6-(all-trans-polyprenyl)benzene-1,4-diol + S-adenosyl-L-methionine = a 5-methoxy-2-methyl-3-(all-trans-polyprenyl)benzene-1,4-diol + S-adenosyl-L-homocysteine + H(+) [RHEA:28286]
  a 2-demethylmenaquinol + S-adenosyl-L-methionine = a menaquinol + S-adenosyl-L-homocysteine + H(+) [RHEA:42640]
Member: 3-demethylubiquinol 3-O-methyltransferase (EC 2.1.1.64); 2-polyprenyl-6-hydroxyphenol methylase (EC 2.1.1.222). Genes: ubiG (FE263_01530, A0A5R9JDJ3)
  a 3-demethylubiquinol + S-adenosyl-L-methionine = a ubiquinol + S-adenosyl-L-homocysteine + H(+) [RHEA:44380]
  a 3-(all-trans-polyprenyl)benzene-1,2-diol + S-adenosyl-L-methionine = a 2-methoxy-6-(all-trans-polyprenyl)phenol + S-adenosyl-L-homocysteine + H(+) [RHEA:31411]
Member: 3-demethoxyubiquinol 3-hydroxylase (EC 1.14.99.60). Genes: coq7 (FE263_06885, A0A5R9JCP0)
  a 5-methoxy-2-methyl-3-(all-trans-polyprenyl)benzene-1,4-diol + AH2 + O2 = a 3-demethylubiquinol + A + H2O [RHEA:50908]
Other members. Genes: FE263_07690 (A0A5R9JCD7)
